Non-phosphorylated Entner-Doudoroff pathway in Roseomonas gilardii U14-5

Genome GCF_001941945.1 (Alphaproteobacteria); 9 of 11 orthologous groups present.

- Gdh, Glucose 1-dehydrogenase (COG1063; EC 1.1.1.47): RGI145_RS01135 (WP_075796886.1, 336 aa), RGI145_RS05115 (WP_075797513.1, 345 aa), RGI145_RS06280 (WP_075797691.1, 325 aa), RGI145_RS12975 (WP_075798682.1, 344 aa), RGI145_RS14905 (WP_075798959.1, 391 aa), RGI145_RS23595 (WP_075800962.1, 379 aa)
- Gld, Glucose 1-dehydrogenase (COG2303; EC 1.1.5.9): RGI145_RS05545 (WP_075799864.1, 588 aa), RGI145_RS13665 (WP_075798793.1, 523 aa), RGI145_RS15820 (WP_075799107.1, 548 aa), RGI145_RS16750 (WP_075799252.1, 522 aa), RGI145_RS22065 (WP_075800656.1, 594 aa)
- Gnl, Gluconolactonase (COG3386; EC 3.1.1.17): RGI145_RS01940 (WP_075797014.1, 289 aa), RGI145_RS02385 (WP_075797083.1, 325 aa), RGI145_RS06095 (WP_075797659.1, 367 aa), RGI145_RS08355 (WP_156878476.1, 316 aa), RGI145_RS13510 (WP_075798769.1, 361 aa)
- GntF, Gluconate kinase (COG1070; EC 2.7.1.12): RGI145_RS05100 (WP_075797510.1, 484 aa), RGI145_RS15865 (WP_156878568.1, 486 aa)
- Gad, Gluconate dehydratase (COG4948; EC 4.2.1.39): RGI145_RS05970 (WP_075797640.1, 373 aa), RGI145_RS15045 (WP_075798981.1, 407 aa), RGI145_RS15810 (WP_075799105.1, 383 aa), RGI145_RS15835 (WP_075799109.1, 369 aa), RGI145_RS21010 (WP_075800783.1, 385 aa)
- CutA, Glyceraldehyde dehydrogenase large chain (COG1529; EC 1.2.99.8): RGI145_RS02060 (WP_075797034.1, 752 aa), RGI145_RS11060 (WP_075798374.1, 784 aa), RGI145_RS12055 (WP_075798537.1, 784 aa), RGI145_RS18460 (WP_075799526.1, 732 aa), RGI145_RS20670 (WP_075800421.1, 750 aa)
- CutB, Glyceraldehyde dehydrogenase medium chain (COG1319; EC 1.2.99.8): RGI145_RS02065 (WP_075797035.1, 337 aa), RGI145_RS09280 (WP_075798136.1, 263 aa), RGI145_RS18465 (WP_075799527.1, 316 aa), RGI145_RS20675 (WP_075800422.1, 352 aa)
- CutC, Glyceraldehyde dehydrogenase small chain (COG2080; EC 1.2.99.8): RGI145_RS02070 (WP_186374142.1, 153 aa), RGI145_RS09285 (WP_075798137.1, 167 aa), RGI145_RS18470 (WP_075799528.1, 221 aa), RGI145_RS20680 (WP_075800423.1, 165 aa)
- GckA, Glycerate 2-kinase (COG2379; EC 2.7.1.165): RGI145_RS06455 (WP_083670483.1, 442 aa)
Not found in this genome: GntK (COG3265), GarK (COG1929)
